IMP biosynthesis via de novo pathway in Ideonella dechloratans

Class: Purine metabolism. Proteins placed by automatic annotation (unreviewed entries).

Sub-pathway: IMP from 5-formamido-1-(5-phospho-D-ribosyl)imidazole-4-carboxamide
Step 1 of 1: IMP cyclohydrolase (EC 3.5.4.10); phosphoribosylaminoimidazolecarboxamide formyltransferase (EC 2.1.2.3). Genes: purH (F7Q92_01435, A0A643FJV9)
  IMP + H2O = 5-formamido-1-(5-phospho-D-ribosyl)imidazole-4-carboxamide [RHEA:18445]
  (6R)-10-formyltetrahydrofolate + 5-amino-1-(5-phospho-beta-D-ribosyl)imidazole-4-carboxamide = 5-formamido-1-(5-phospho-D-ribosyl)imidazole-4-carboxamide + (6S)-5,6,7,8-tetrahydrofolate [RHEA:22192]

Sub-pathway: N(1)-(5-phospho-D-ribosyl)glycinamide from 5-phospho-alpha-D-ribose 1-diphosphate
Step 1 of 2: amidophosphoribosyltransferase (EC 2.4.2.14). Genes: purF (F7Q92_14600, A0A643F985)
  5-phospho-beta-D-ribosylamine + L-glutamate + diphosphate = 5-phospho-alpha-D-ribose 1-diphosphate + L-glutamine + H2O [RHEA:14905]
Step 2 of 2: phosphoribosylamine--glycine ligase (EC 6.3.4.13). Genes: purD (F7Q92_11010, A0A643FBC1)
  5-phospho-beta-D-ribosylamine + glycine + ATP = N(1)-(5-phospho-beta-D-ribosyl)glycinamide + ADP + phosphate + H(+) [RHEA:17453]

Sub-pathway: N(2)-formyl-N(1)-(5-phospho-D-ribosyl)glycinamide from N(1)-(5-phospho-D-ribosyl)glycinamide (10-formyl THF route)
Step 1 of 1: phosphoribosylglycinamide formyltransferase 1 (EC 2.1.2.2). Genes: purN (F7Q92_11225, A0A643FE29)
  N(1)-(5-phospho-beta-D-ribosyl)glycinamide + (6R)-10-formyltetrahydrofolate = N(2)-formyl-N(1)-(5-phospho-beta-D-ribosyl)glycinamide + (6S)-5,6,7,8-tetrahydrofolate + H(+) [RHEA:15053]

Sub-pathway: N(2)-formyl-N(1)-(5-phospho-D-ribosyl)glycinamide from N(1)-(5-phospho-D-ribosyl)glycinamide (formate route)
Step 1 of 1: phosphoribosylglycinamide formyltransferase 2 (EC 6.3.1.21). Genes: purT (F7Q92_09740, A0A643FCB3)
  N(1)-(5-phospho-beta-D-ribosyl)glycinamide + formate + ATP = N(2)-formyl-N(1)-(5-phospho-beta-D-ribosyl)glycinamide + ADP + phosphate + H(+) [RHEA:24829]

Sub-pathway: 5-amino-1-(5-phospho-D-ribosyl)imidazole from N(2)-formyl-N(1)-(5-phospho-D-ribosyl)glycinamide
Step 1 of 2: phosphoribosylformylglycinamidine synthase (EC 6.3.5.3). Genes: purL (F7Q92_04410, A0A643FGB4)
  N(2)-formyl-N(1)-(5-phospho-beta-D-ribosyl)glycinamide + L-glutamine + ATP + H2O = 2-formamido-N(1)-(5-O-phospho-beta-D-ribosyl)acetamidine + L-glutamate + ADP + phosphate + H(+) [RHEA:17129]
Step 2 of 2: phosphoribosylformylglycinamidine cyclo-ligase (EC 6.3.3.1). Genes: F7Q92_19035 (A0A643F708)
  2-formamido-N(1)-(5-O-phospho-beta-D-ribosyl)acetamidine + ATP = 5-amino-1-(5-phospho-beta-D-ribosyl)imidazole + ADP + phosphate + H(+) [RHEA:23032]

Sub-pathway: 5-amino-1-(5-phospho-D-ribosyl)imidazole-4-carboxylate from 5-amino-1-(5-phospho-D-ribosyl)imidazole (N5-CAIR route)
Step 1 of 2: 5-(carboxyamino)imidazole ribonucleotide synthase (EC 6.3.4.18). Genes: purK (F7Q92_07755, A0A643FCZ1)
  5-amino-1-(5-phospho-beta-D-ribosyl)imidazole + hydrogencarbonate + ATP = 5-carboxyamino-1-(5-phospho-D-ribosyl)imidazole + ADP + phosphate + 2 H(+) [RHEA:19317]
Step 2 of 2: 5-(carboxyamino)imidazole ribonucleotide mutase (EC 5.4.99.18). Genes: purE (F7Q92_07760, A0A643FCY5)
  5-carboxyamino-1-(5-phospho-D-ribosyl)imidazole + H(+) = 5-amino-1-(5-phospho-D-ribosyl)imidazole-4-carboxylate [RHEA:13193]

Sub-pathway: 5-amino-1-(5-phospho-D-ribosyl)imidazole-4-carboxamide from 5-amino-1-(5-phospho-D-ribosyl)imidazole-4-carboxylate
Step 1 of 2: phosphoribosylaminoimidazolesuccinocarboxamide synthase (EC 6.3.2.6). Genes: purC (F7Q92_07775, A0A643FFT7)
  5-amino-1-(5-phospho-D-ribosyl)imidazole-4-carboxylate + L-aspartate + ATP = (2S)-2-[5-amino-1-(5-phospho-beta-D-ribosyl)imidazole-4-carboxamido]succinate + ADP + phosphate + 2 H(+) [RHEA:22628]
Step 2 of 2: adenylosuccinate lyase (EC 4.3.2.2). Genes: purB (F7Q92_17295, A0A643FBQ4)
  N(6)-(1,2-dicarboxyethyl)-AMP = fumarate + AMP [RHEA:16853]
  (2S)-2-[5-amino-1-(5-phospho-beta-D-ribosyl)imidazole-4-carboxamido]succinate = 5-amino-1-(5-phospho-beta-D-ribosyl)imidazole-4-carboxamide + fumarate [RHEA:23920]

Sub-pathway: formate from 10-formyl-5,6,7,8-tetrahydrofolate
Step 1 of 1: formyltetrahydrofolate deformylase (EC 3.5.1.10). Genes: purU (F7Q92_15400, A0A643F9H1)
  (6R)-10-formyltetrahydrofolate + H2O = (6S)-5,6,7,8-tetrahydrofolate + formate + H(+) [RHEA:19833]
